# ABC transporters - Acinetobacter lwoffii
KEGG pathway alw02010
Organism: Acinetobacter lwoffii (Prokaryotes > Bacteria > other Gammaproteobacteria > Acinetobacter)
Genes are placed on KEGG's reference pathway by orthology. The organism may not use every step.
Class: Environmental Information Processing > Membrane transport

Interactions and regulation (reference wiring, genes placed by orthology)
  Sulfate/Thiosulfate is linked to the complex of cysA + cysW + cysT + FOB21_04815 [cysP]/FOB21_04820 [cysP] (relation type not given).
  Orthophosphate is linked to the complex of FOB21_15410 [pstB] + pstA + pstC + FOB21_15395 [pstS] (relation type not given).
  Alkanesulfonate is linked to the complex of FOB21_10185 [ssuB] + ssuC + FOB21_10200 [ssuA]/FOB21_10205 [ssuA] (relation type not given).
  Molybdate is linked to the complex of FOB21_01685 [modC] + modB + modA (relation type not given).
  Lipoprotein is linked to the complex of lolD/FOB21_13925 [lolD] + FOB21_05115 [lolC_E_F]/FOB21_13920 [lolC_E_F] (relation type not given).
  Lipopolysaccharide is linked to the complex of lptB + lptG + lptF (relation type not given).
  D-Methionine is linked to the complex of FOB21_16445 [metN] + FOB21_16440 [metI] + FOB21_16450 [metQ] (relation type not given).
  Urea is linked to the complex of urtE + urtD + urtC + urtB + urtA (relation type not given).
  Phospholipid is linked to the complex of FOB21_07665 [mlaF] + mlaE + FOB21_07650 [mlaC] + FOB21_07655 [mlaD] + FOB21_07645 [mlaB] (relation type not given).
  Adenosine/Inosine/Uridine is linked to FOB21_03555 [bmpA] (relation type not given).
  Zinc cation is linked to the complex of FOB21_08800 [znuC] + FOB21_08805 [znuB] + FOB21_08790 [znuA] (relation type not given).

Genes
  FOB21_04815: sulfate ABC transporter substrate-binding protein [K02048]
  FOB21_04820: sulfate ABC transporter substrate-binding protein [K02048]
  FOB21_08130: sulfate ABC transporter substrate-binding protein [K23163]
  FOB21_08140: sulfate ABC transporter substrate-binding protein [K23163]
  cysT (FOB21_04830): sulfate ABC transporter permease subunit CysT [K02046]
  cysW (FOB21_04835): sulfate ABC transporter permease subunit CysW [K02047]
  cysA (FOB21_04840): sulfate ABC transporter ATP-binding protein [K02045; EC 7.3.2.3]
  FOB21_10200: aliphatic sulfonate ABC transporter substrate-binding protein [K15553]
  FOB21_10205: aliphatic sulfonate ABC transporter substrate-binding protein [K15553]
  ssuC (FOB21_10190): aliphatic sulfonate ABC transporter permease SsuC [K15554]
  FOB21_10185: ATP-binding cassette domain-containing protein [K15555; EC 7.6.2.14]
  modA (FOB21_01695): molybdate ABC transporter substrate-binding protein [K02020]
  modB (FOB21_01690): molybdate ABC transporter permease subunit [K02018]
  FOB21_01685: ATP-binding cassette domain-containing protein [K02017; EC 7.3.2.5]
  FOB21_07650: ABC transporter substrate-binding protein [K07323]
  FOB21_07655: MCE family protein [K02067]
  mlaE (FOB21_07660): lipid asymmetry maintenance ABC transporter permease subunit MlaE [K02066]
  FOB21_07645: STAS domain-containing protein [K07122]
  FOB21_07665: ATP-binding cassette domain-containing protein [K02065]
  FOB21_03555: BMP family ABC transporter substrate-binding protein [K07335]
  FOB21_15395: phosphonate ABC transporter substrate-binding protein [K02040]
  pstC (FOB21_15400): phosphate ABC transporter permease subunit PstC [K02037]
  pstA (FOB21_15405): phosphate ABC transporter permease PstA [K02038]
  FOB21_15410: phosphate ABC transporter ATP-binding protein [K02036; EC 7.3.2.1]
  FOB21_16450: NLPA lipoprotein [K02073]
  FOB21_16440: ABC transporter permease subunit [K02072]
  FOB21_16445: ATP-binding cassette domain-containing protein [K02071]
  urtA (FOB21_10445): urea ABC transporter substrate-binding protein [K11959]
  urtB (FOB21_10450): urea ABC transporter permease subunit UrtB [K11960]
  urtC (FOB21_10455): urea ABC transporter permease subunit UrtC [K11961]
  urtD (FOB21_10460): urea ABC transporter ATP-binding protein UrtD [K11962]
  urtE (FOB21_10465): urea ABC transporter ATP-binding subunit UrtE [K11963]
  FOB21_14830: ABC transporter substrate-binding protein [K13893]
  yejB (FOB21_14835): microcin C ABC transporter permease YejB [K13894]
  FOB21_14840: ABC transporter permease subunit [K13895]
  FOB21_08790: zinc ABC transporter substrate-binding protein [K09815]
  FOB21_08805: iron chelate uptake ABC transporter family permease subunit [K09816]
  FOB21_08800: ATP-binding cassette domain-containing protein [K09817; EC 7.2.2.20]
  FOB21_05115: lipoprotein-releasing ABC transporter permease subunit [K09808]
  FOB21_13920: FtsX-like permease family protein [K09808]
  lolD (FOB21_05110): lipoprotein-releasing ABC transporter ATP-binding protein LolD [K09810; EC 7.6.2.-]
  FOB21_13925: ATP-binding cassette domain-containing protein [K09810; EC 7.6.2.-]
  lptF (FOB21_08480): LPS export ABC transporter permease LptF [K07091]
  lptG (FOB21_08475): LPS export ABC transporter permease LptG [K11720]
  lptB (FOB21_16360): LPS export ABC transporter ATP-binding protein [K06861; EC 7.5.2.5]
  msbA (FOB21_03155): lipid A export permease/ATP-binding protein MsbA [K11085; EC 7.5.2.6]
  FOB21_02055: ATP-binding cassette domain-containing protein [K18893]
  FOB21_16370: type I secretion system permease/ATPase [K12541]
  FOB21_09025: type I secretion system permease/ATPase [K12541]
  macB (FOB21_12305): MacB family efflux pump subunit [K05685; EC 7.6.2.-]
